Regulon: Glyma.05G018100 targets
Species: Glycine max
Database: PlantRegMap
Method: promoter scan with the factor's binding motif, no further support

Genes with the motif in their promoter (1692):
Glyma.09G098100, Glyma.07G086400, Glyma.17G246100, Glyma.19G193700, Glyma.07G251400, Glyma.13G197500, Glyma.05G026700, Glyma.16G155300, Glyma.06G236000, Glyma.15G039000, Glyma.20G211800, Glyma.20G072300, Glyma.14G004600, Glyma.18G042200, Glyma.15G209800, Glyma.15G126700, Glyma.07G012700, Glyma.09G166300, Glyma.17G132700, Glyma.06G225300, Glyma.17G084900, Glyma.04G075100, Glyma.18G054300, Glyma.08G052900, Glyma.19G132700,
Glyma.16G144500, Glyma.19G216000, Glyma.17G249700, Glyma.10G024500, Glyma.02G120200, Glyma.07G080800, Glyma.19G262200, Glyma.08G052700, Glyma.11G141600, Glyma.06G190200, Glyma.08G118700, Glyma.01G215000, Glyma.09G237000, Glyma.13G345900, Glyma.06G287900, Glyma.17G230100, Glyma.16G002900, Glyma.12G151500, Glyma.15G046300, Glyma.16G186400, Glyma.18G179300, Glyma.20G212000, Glyma.18G132500, Glyma.05G226800, Glyma.03G132300,
Glyma.11G052500, Glyma.13G145900, Glyma.07G255100, Glyma.09G085800, Glyma.06G205100, Glyma.08G156100, Glyma.18G162600, Glyma.05G081700, Glyma.04G045100, Glyma.15G107400, Glyma.07G208600, Glyma.13G103400, Glyma.12G053800, Glyma.11G222000, Glyma.12G115500, Glyma.16G163400, Glyma.05G153700, Glyma.16G184200, Glyma.01G217100, Glyma.01G230700, Glyma.02G050200, Glyma.02G295100, Glyma.U015200, Glyma.08G175500, Glyma.07G094500,
Glyma.07G096400, Glyma.13G276500, Glyma.19G214500, Glyma.11G234400, Glyma.09G125600, Glyma.08G119700, Glyma.08G106900, Glyma.12G102300, Glyma.18G160400, Glyma.13G368500, Glyma.08G264100, Glyma.02G178500, Glyma.02G169200, Glyma.02G077500, Glyma.20G180600, Glyma.03G005400, Glyma.11G012400, Glyma.15G150000, Glyma.11G140500, Glyma.08G331900, Glyma.03G110700, Glyma.03G225400, Glyma.04G093200, Glyma.04G109700, Glyma.18G017800,
Glyma.09G111200, Glyma.18G260600, Glyma.09G189300, Glyma.05G141300, Glyma.02G297500, Glyma.17G057100, Glyma.10G285800, Glyma.05G079700, Glyma.08G286700, Glyma.15G066000, Glyma.10G284300, Glyma.13G189200, Glyma.13G281400, Glyma.20G090800, Glyma.20G039000, Glyma.06G152500, Glyma.10G145500, Glyma.04G248200, Glyma.04G015100, Glyma.05G059100, Glyma.12G079000, Glyma.15G041400, Glyma.10G107400, Glyma.13G184800, Glyma.08G255300,
Glyma.01G153500, Glyma.09G119100, Glyma.06G255200, Glyma.20G183700, Glyma.13G125000, Glyma.03G002900, Glyma.04G226400, Glyma.18G105500, Glyma.12G234300, Glyma.15G218500, Glyma.18G013500, Glyma.18G287100, Glyma.20G120700, Glyma.14G000900, Glyma.07G103300, Glyma.06G060700, Glyma.15G236100, Glyma.11G127200, Glyma.16G088700, Glyma.05G010000, Glyma.10G094400, Glyma.20G199000, Glyma.13G100400, Glyma.06G236100, Glyma.14G216000,
Glyma.17G033200, Glyma.19G167600, Glyma.18G299500, Glyma.16G147900, Glyma.11G010800, Glyma.02G165700, Glyma.18G159500, Glyma.13G266500, Glyma.17G127800, Glyma.09G011400, Glyma.08G179800, Glyma.13G002600, Glyma.02G177200, Glyma.13G082500, Glyma.20G219100, Glyma.04G104700, Glyma.10G044700, Glyma.05G242700, Glyma.20G074400, Glyma.11G198100, Glyma.18G238400, Glyma.09G248500, Glyma.20G035200, Glyma.19G246400, Glyma.19G048800,
Glyma.02G263600, Glyma.04G169700, Glyma.14G177500, Glyma.10G097800, Glyma.02G187600, Glyma.19G119300, Glyma.12G013800, Glyma.15G233600, Glyma.13G211800, Glyma.17G205700, Glyma.19G078600, Glyma.07G055000, Glyma.07G229200, Glyma.08G227100, Glyma.11G210000, Glyma.04G017400, Glyma.03G086100, Glyma.10G273900, Glyma.01G060700, Glyma.10G049900, Glyma.16G042500, Glyma.17G187500, Glyma.06G056100, Glyma.20G051200, Glyma.07G081600,
Glyma.07G114300, Glyma.06G210900, Glyma.18G265700, Glyma.05G121200, Glyma.07G066000, Glyma.08G194700, Glyma.14G130100, Glyma.19G219800, Glyma.09G255900, Glyma.09G107500, Glyma.18G257100, Glyma.02G066800, Glyma.08G026100, Glyma.03G183100, Glyma.07G211000, Glyma.09G283600, Glyma.04G070300, Glyma.09G196100, Glyma.13G032200, Glyma.05G021300, Glyma.09G194200, Glyma.15G171900, Glyma.18G260500, Glyma.14G052600, Glyma.01G232100,
Glyma.06G208900, Glyma.15G013300, Glyma.20G139700, Glyma.15G276100, Glyma.10G239600, Glyma.03G203200, Glyma.17G062000, Glyma.18G202400, Glyma.13G082100, Glyma.11G109700, Glyma.08G291500, Glyma.18G075200, Glyma.15G263100, Glyma.05G228200, Glyma.16G109500, Glyma.17G110500, Glyma.07G208200, Glyma.17G147900, Glyma.09G080300, Glyma.15G159400, Glyma.12G173100, Glyma.10G187700, Glyma.04G207500, Glyma.08G295000, Glyma.05G102600,
Glyma.02G033700, Glyma.U039800, Glyma.15G177900, Glyma.16G187900, Glyma.15G251100, Glyma.19G228600, Glyma.10G209900, Glyma.19G141000, Glyma.11G012700, Glyma.01G193300, Glyma.03G129500, Glyma.03G094200, Glyma.14G092800, Glyma.09G023600, Glyma.09G284600, Glyma.07G242300, Glyma.15G109800, Glyma.20G228100, Glyma.10G120200, Glyma.08G103100, Glyma.08G097000, Glyma.19G068900, Glyma.03G164700, Glyma.03G163000, Glyma.10G001800,
Glyma.16G192600, Glyma.01G120100, Glyma.09G062900, Glyma.15G227100, Glyma.12G135800, Glyma.15G268000, Glyma.09G165100, Glyma.20G103400, Glyma.07G146400, Glyma.10G089600, Glyma.10G178300, Glyma.16G210200, Glyma.09G035200, Glyma.10G284400, Glyma.17G126200, Glyma.17G057200, Glyma.15G126400, Glyma.11G129700, Glyma.14G161800, Glyma.08G290300, Glyma.17G248400, Glyma.12G186800, Glyma.08G037900, Glyma.09G262400, Glyma.05G095600,
Glyma.13G318800, Glyma.19G072800, Glyma.12G195400, Glyma.03G132400, Glyma.08G331000, Glyma.01G223700, Glyma.19G018100, Glyma.19G130500, Glyma.04G063600, Glyma.17G046700, Glyma.08G351400, Glyma.04G121200, Glyma.16G126900, Glyma.09G250700, Glyma.20G180500, Glyma.07G060800, Glyma.11G019800, Glyma.06G275800, Glyma.16G092000, Glyma.18G144000, Glyma.12G112200, Glyma.18G226100, Glyma.04G151700, Glyma.07G163000, Glyma.20G167600,
Glyma.06G141700, Glyma.18G012100, Glyma.14G028500, Glyma.06G081500, Glyma.01G211600, Glyma.19G095800, Glyma.07G203200, Glyma.04G212200, Glyma.20G014300, Glyma.06G124900, Glyma.05G169700, Glyma.20G038900, Glyma.04G183600, Glyma.06G322300, Glyma.12G191800, Glyma.10G018100, Glyma.15G061900, Glyma.03G197900, Glyma.20G117400, Glyma.10G153400, Glyma.08G224500, Glyma.05G188500, Glyma.03G175500, Glyma.17G205500, Glyma.02G141900,
Glyma.16G045800, Glyma.18G113400, Glyma.10G221800, Glyma.04G180600, Glyma.10G296600, Glyma.02G031100, Glyma.18G126800, Glyma.15G182700, Glyma.06G128300, Glyma.05G083000, Glyma.08G105200, Glyma.16G216600, Glyma.19G066200, Glyma.10G094600, Glyma.06G170600, Glyma.02G179600, Glyma.18G053600, Glyma.02G084100, Glyma.06G047300, Glyma.20G244200, Glyma.08G300600, Glyma.19G013200, Glyma.04G007400, Glyma.18G217500, Glyma.16G147100,
Glyma.15G108300, Glyma.10G269200, Glyma.05G182600, Glyma.07G208100, Glyma.14G037400, Glyma.14G199300, Glyma.08G164600, Glyma.15G242200, Glyma.15G044400, Glyma.09G177600, Glyma.02G115000, Glyma.10G150800, Glyma.03G046200, Glyma.03G193800, Glyma.14G089300, Glyma.U031000, Glyma.04G192200, Glyma.04G135100, Glyma.18G182500, Glyma.10G243400, Glyma.06G301400, Glyma.02G072200, Glyma.15G005100, Glyma.10G283200, Glyma.03G222900,
Glyma.05G228300, Glyma.15G157800, Glyma.07G188100, Glyma.11G125700, Glyma.02G038000, Glyma.20G180100, Glyma.12G211200, Glyma.16G032000, Glyma.09G143400, Glyma.12G104400, Glyma.02G075800, Glyma.02G237900, Glyma.20G237500, Glyma.12G053200, Glyma.18G243600, Glyma.20G175700, Glyma.09G251500, Glyma.20G177200, Glyma.08G209600, Glyma.15G195400, Glyma.14G057200, Glyma.08G246300, Glyma.16G166800, Glyma.05G100400, Glyma.10G040700,
Glyma.20G244100, Glyma.12G237400, Glyma.02G134200, Glyma.17G080800, Glyma.06G133100, Glyma.11G201100, Glyma.16G187500, Glyma.08G061300, Glyma.19G072000, Glyma.14G201200, Glyma.19G260700, Glyma.04G162300, Glyma.03G007000, Glyma.15G130800, Glyma.02G073000, Glyma.07G210500, Glyma.19G117200, Glyma.03G198500, Glyma.02G241400, Glyma.13G212100, Glyma.06G183200, Glyma.16G157600, Glyma.02G037300, Glyma.13G027500, Glyma.15G047800,
Glyma.08G174400, Glyma.12G073300, Glyma.11G192300, Glyma.11G121400, Glyma.01G052000, Glyma.16G053300, Glyma.12G078800, Glyma.04G234400, Glyma.07G050500, Glyma.03G033000, Glyma.09G158200, Glyma.19G222100, Glyma.10G063800, Glyma.02G091600, Glyma.11G031000, Glyma.16G097700, Glyma.09G074700, Glyma.07G230100, Glyma.01G023700, Glyma.19G207200, Glyma.12G135500, Glyma.20G170200, Glyma.16G010900, Glyma.07G124500, Glyma.19G148700,
Glyma.11G088200, Glyma.08G189500, Glyma.07G099200, Glyma.11G187500, Glyma.09G186100, Glyma.20G101800, Glyma.03G122900, Glyma.11G096400, Glyma.20G223200, Glyma.19G003900, Glyma.10G135200, Glyma.10G175900, Glyma.15G049300, Glyma.20G194100, Glyma.14G179200, Glyma.15G040600, Glyma.01G207600, Glyma.08G297300, Glyma.02G127200, Glyma.19G236100, Glyma.15G084100, Glyma.08G327500, Glyma.18G264300, Glyma.20G005500, Glyma.05G196100,
Glyma.19G250400, Glyma.12G086400, Glyma.19G095900, Glyma.13G161000, Glyma.09G254100, Glyma.10G232800, Glyma.11G075600, Glyma.13G214100, Glyma.16G187800, Glyma.12G116500, Glyma.12G174400, Glyma.13G073500, Glyma.14G037500, Glyma.20G177900, Glyma.07G210100, Glyma.08G346100, Glyma.11G003900, Glyma.03G138700, Glyma.12G221600, Glyma.14G216200, Glyma.09G271700, Glyma.18G234200, Glyma.08G190400, Glyma.02G308000, Glyma.01G215500,
Glyma.06G055700, Glyma.20G126000, Glyma.20G084200, Glyma.12G037300, Glyma.13G277300, Glyma.12G079900, Glyma.05G086800, Glyma.03G237600, Glyma.11G047500, Glyma.02G140000, Glyma.11G242700, Glyma.20G158200, Glyma.11G229100, Glyma.02G027700, Glyma.20G067600, Glyma.10G088500, Glyma.U002300, Glyma.08G116600, Glyma.17G143300, Glyma.16G120200, Glyma.05G074100, Glyma.15G267500, Glyma.05G065700, Glyma.14G172100, Glyma.17G224700,
Glyma.08G019400, Glyma.03G005100, Glyma.06G070100, Glyma.03G237700, Glyma.15G203900, Glyma.19G111400, Glyma.19G048300, Glyma.19G118000, Glyma.13G270200, Glyma.02G309200, Glyma.19G124300, Glyma.05G136800, Glyma.08G291200, Glyma.07G174800, Glyma.08G022200, Glyma.15G200800, Glyma.08G119500, Glyma.07G015500, Glyma.03G173200, Glyma.02G294800, Glyma.19G049100, Glyma.06G220700, Glyma.15G075600, Glyma.15G001600, Glyma.19G037000,
Glyma.07G249000, Glyma.18G080900, Glyma.03G068800, Glyma.20G249200, Glyma.11G181400, Glyma.16G190300, Glyma.01G068100, Glyma.20G143700, Glyma.14G049400, Glyma.07G131000, Glyma.12G083100, Glyma.16G177000, Glyma.05G052900, Glyma.11G223600, Glyma.03G145600, Glyma.18G202800, Glyma.07G060900, Glyma.01G136800, Glyma.09G193500, Glyma.10G031300, Glyma.02G201800, Glyma.07G019300, Glyma.11G130800, Glyma.10G079300, Glyma.03G214600,
Glyma.18G123000, Glyma.17G002400, Glyma.07G035800, Glyma.05G219200, Glyma.14G208000, Glyma.05G112800, Glyma.12G196000, Glyma.05G151400, Glyma.19G163100, Glyma.10G190100, Glyma.13G057700, Glyma.03G152000, Glyma.07G195700, Glyma.02G130400, Glyma.04G060900, Glyma.06G239000, Glyma.08G286000, Glyma.20G096800, Glyma.12G166600, Glyma.03G100000, Glyma.15G155900, Glyma.15G217200, Glyma.18G000500, Glyma.18G177200, Glyma.04G015000,
Glyma.05G245100, Glyma.04G027900, Glyma.06G169700, Glyma.20G091500, Glyma.09G236500, Glyma.02G287000, Glyma.03G188000, Glyma.13G094600, Glyma.10G245100, Glyma.15G266600, Glyma.15G063700, Glyma.04G118500, Glyma.03G249100, Glyma.01G160100, Glyma.19G001700, Glyma.16G032600, Glyma.04G060100, Glyma.05G210600, Glyma.16G191500, Glyma.14G012400, Glyma.09G069100, Glyma.20G129100, Glyma.15G260300, Glyma.02G040600, Glyma.18G230500,
Glyma.04G117700, Glyma.16G191300, Glyma.06G228900, Glyma.07G031500, Glyma.12G100500, Glyma.06G026100, Glyma.11G036000, Glyma.06G239900, Glyma.17G080900, Glyma.10G047200, Glyma.19G173700, Glyma.08G245400, Glyma.01G023500, Glyma.14G210500, Glyma.19G022300, Glyma.01G236000, Glyma.08G248600, Glyma.17G253000, Glyma.16G135100, Glyma.16G120400, Glyma.08G338600, Glyma.14G172500, Glyma.09G000700, Glyma.10G108800, Glyma.13G138600,
Glyma.03G035300, Glyma.07G145900, Glyma.05G234200, Glyma.16G190900, Glyma.09G043500, Glyma.02G256700, Glyma.06G241700, Glyma.05G097800, Glyma.04G171200, Glyma.06G021100, Glyma.07G222800, Glyma.08G183300, Glyma.19G049000, Glyma.12G223600, Glyma.19G045700, Glyma.02G301900, Glyma.02G047400, Glyma.13G362800, Glyma.13G197200, Glyma.16G048400, Glyma.19G209900, Glyma.07G062400, Glyma.13G296200, Glyma.20G123900, Glyma.08G070100,
Glyma.11G129800, Glyma.20G042000, Glyma.17G180400, Glyma.10G095800, Glyma.01G104700, Glyma.03G009000, Glyma.19G150000, Glyma.09G094100, Glyma.04G076200, Glyma.10G145200, Glyma.15G104300, Glyma.02G041800, Glyma.20G023900, Glyma.05G130700, Glyma.18G190100, Glyma.14G212800, Glyma.04G071900, Glyma.06G167300, Glyma.12G035500, Glyma.15G232700, Glyma.07G158700, Glyma.15G221400, Glyma.10G070400, Glyma.17G078300, Glyma.08G234600,
Glyma.08G092900, Glyma.12G227300, Glyma.11G130100, Glyma.12G137900, Glyma.08G072500, Glyma.10G225100, Glyma.13G054700, Glyma.17G105000, Glyma.16G032300, Glyma.01G037500, Glyma.20G118700, Glyma.10G114600, Glyma.06G208000, Glyma.12G141000, Glyma.20G064600, Glyma.09G145000, Glyma.01G019600, Glyma.19G081500, Glyma.07G158800, Glyma.01G229300, Glyma.16G191000, Glyma.09G140600, Glyma.08G274600, Glyma.16G099400, Glyma.20G166500,
Glyma.14G104600, Glyma.19G157300, Glyma.10G035500, Glyma.19G206200, Glyma.10G220000, Glyma.20G022100, Glyma.02G032400, Glyma.06G221400, Glyma.07G228000, Glyma.07G005100, Glyma.12G079400, Glyma.03G184800, Glyma.10G014900, Glyma.05G203500, Glyma.06G260600, Glyma.13G132500, Glyma.02G002900, Glyma.12G128700, Glyma.17G162900, Glyma.09G054700, Glyma.09G285700, Glyma.08G158300, Glyma.06G186300, Glyma.06G135600, Glyma.10G066900,
Glyma.04G108000, Glyma.07G230900, Glyma.08G033000, Glyma.15G268400, Glyma.10G207200, Glyma.19G199100, Glyma.11G125900, Glyma.19G030900, Glyma.04G212600, Glyma.08G335900, Glyma.05G089500, Glyma.06G216700, Glyma.10G280500, Glyma.08G321300, Glyma.19G048700, Glyma.02G058000, Glyma.14G088500, Glyma.10G106300, Glyma.13G326300, Glyma.15G200100, Glyma.07G006200, Glyma.07G169900, Glyma.18G010500, Glyma.03G111800, Glyma.U025300,
Glyma.16G190500, Glyma.04G133800, Glyma.01G001300, Glyma.03G022500, Glyma.03G021400, Glyma.13G201500, Glyma.01G245600, Glyma.02G274000, Glyma.18G224500, Glyma.03G089100, Glyma.11G046000, Glyma.08G137900, Glyma.09G136800, Glyma.07G037900, Glyma.12G037800, Glyma.20G003600, Glyma.14G143900, Glyma.05G206700, Glyma.07G159000, Glyma.04G033700, Glyma.20G004500, Glyma.03G148600, Glyma.04G167500, Glyma.03G006600, Glyma.09G164300,
Glyma.02G019400, Glyma.16G057300, Glyma.09G156400, Glyma.09G194300, Glyma.14G022000, Glyma.04G157500, Glyma.18G046600, Glyma.01G059500, Glyma.05G134900, Glyma.12G157500, Glyma.18G232500, Glyma.20G147300, Glyma.01G156900, Glyma.18G021800, Glyma.13G323500, Glyma.08G297400, Glyma.15G216700, Glyma.07G129700, Glyma.15G061500, Glyma.18G071100, Glyma.06G050100, Glyma.19G070900, Glyma.17G089200, Glyma.01G044300, Glyma.06G267400,
Glyma.12G138500, Glyma.02G219200, Glyma.18G040300, Glyma.19G048600, Glyma.13G241700, Glyma.08G332800, Glyma.16G072600, Glyma.12G188700, Glyma.11G224600, Glyma.04G074900, Glyma.13G065700, Glyma.19G171400, Glyma.07G066500, Glyma.13G166100, Glyma.08G186300, Glyma.08G276900, Glyma.15G248700, Glyma.14G099900, Glyma.20G122500, Glyma.12G054100, Glyma.18G289700, Glyma.10G176200, Glyma.10G006900, Glyma.02G116300, Glyma.06G293400,
Glyma.11G120700, Glyma.01G127800, Glyma.10G088000, Glyma.08G062800, Glyma.15G047200, Glyma.17G219100, Glyma.09G093400, Glyma.11G062200, Glyma.17G132800, Glyma.03G187500, Glyma.01G043900, Glyma.13G035200, Glyma.03G059800, Glyma.03G033400, Glyma.02G126800, Glyma.11G208000, Glyma.05G047500, Glyma.02G103800, Glyma.16G100800, Glyma.13G302000, Glyma.15G120100, Glyma.03G118000, Glyma.13G347200, Glyma.16G187300, Glyma.15G126600,
Glyma.15G144000, Glyma.17G179400, Glyma.20G170400, Glyma.16G121300, Glyma.20G058400, Glyma.17G054000, Glyma.19G014500, Glyma.20G192300, Glyma.13G181700, Glyma.13G355600, Glyma.10G202300, Glyma.05G162700, Glyma.03G241500, Glyma.09G084500, Glyma.04G213100, Glyma.03G203300, Glyma.05G088200, Glyma.07G113300, Glyma.14G211000, Glyma.13G046800, Glyma.11G117600, Glyma.18G149200, Glyma.06G064500, Glyma.02G003100, Glyma.20G167000,
Glyma.01G224100, Glyma.18G151200, Glyma.12G119800, Glyma.19G180900, Glyma.05G128200, Glyma.17G179500, Glyma.20G123500, Glyma.18G164500, Glyma.18G125300, Glyma.01G075500, Glyma.19G200700, Glyma.16G222200, Glyma.12G233700, Glyma.06G128400, Glyma.08G128000, Glyma.06G267200, Glyma.09G207700, Glyma.18G285400, Glyma.15G206600, Glyma.02G298900, Glyma.14G139200, Glyma.04G205300, Glyma.07G244100, Glyma.11G029300, Glyma.08G356600,
Glyma.U028000, Glyma.12G045300, Glyma.10G093300, Glyma.10G065200, Glyma.12G230800, Glyma.07G131300, Glyma.08G085600, Glyma.U001900, Glyma.14G129100, Glyma.05G240500, Glyma.13G200400, Glyma.15G122000, Glyma.18G050600, Glyma.06G285300, Glyma.07G258500, Glyma.06G301300, Glyma.16G032100, Glyma.06G321900, Glyma.05G083500, Glyma.05G056800, Glyma.08G025300, Glyma.16G040400, Glyma.06G198300, Glyma.06G137800, Glyma.04G239500,
Glyma.10G260700, Glyma.20G022400, Glyma.14G011000, Glyma.08G226800, Glyma.13G345400, Glyma.06G010900, Glyma.16G183600, Glyma.12G137300, Glyma.04G152100, Glyma.13G254800, Glyma.17G132900, Glyma.06G261600, Glyma.08G039100, Glyma.16G192800, Glyma.16G042900, Glyma.17G230600, Glyma.19G116000, Glyma.11G226900, Glyma.05G115800, Glyma.20G189300, Glyma.07G010200, Glyma.17G039400, Glyma.06G055100, Glyma.05G141000, Glyma.02G227600,
Glyma.U000700, Glyma.11G133200, Glyma.12G019400, Glyma.20G135200, Glyma.09G206300, Glyma.02G119300, Glyma.19G154200, Glyma.06G049300, Glyma.07G083700, Glyma.13G112200, Glyma.19G215200, Glyma.08G291600, Glyma.13G211900, Glyma.19G249000, Glyma.05G121300, Glyma.09G277100, Glyma.03G080700, Glyma.11G001800, Glyma.19G090100, Glyma.03G260800, Glyma.U037200, Glyma.05G052400, Glyma.07G008600, Glyma.20G114000, Glyma.06G004800,
Glyma.07G060700, Glyma.15G141000, Glyma.18G183400, Glyma.17G052600, Glyma.06G065400, Glyma.11G248900, Glyma.17G236700, Glyma.09G162000, Glyma.09G269400, Glyma.01G197800, Glyma.06G078000, Glyma.01G141400, Glyma.20G046800, Glyma.15G111700, Glyma.19G065200, Glyma.09G152300, Glyma.16G182900, Glyma.07G030100, Glyma.17G153600, Glyma.15G103300, Glyma.02G152400, Glyma.05G097300, Glyma.10G222600, Glyma.14G046500, Glyma.19G132200,
Glyma.20G023600, Glyma.02G123600, Glyma.20G115900, Glyma.05G063600, Glyma.01G091000, Glyma.19G084800, Glyma.09G253300, Glyma.04G176100, Glyma.14G035600, Glyma.06G103000, Glyma.12G086800, Glyma.03G045500, Glyma.17G008400, Glyma.10G162400, Glyma.20G129700, Glyma.08G061900, Glyma.06G092900, Glyma.18G131200, Glyma.08G213200, Glyma.09G045800, Glyma.13G264400, Glyma.06G289900, Glyma.06G144900, Glyma.12G029100, Glyma.17G066300,
Glyma.16G140300, Glyma.07G122900, Glyma.08G259200, Glyma.16G161400, Glyma.17G152200, Glyma.11G157000, Glyma.01G195700, Glyma.11G155400, Glyma.16G197400, Glyma.10G003800, Glyma.09G040300, Glyma.U007900, Glyma.12G241100, Glyma.19G229000, Glyma.18G236900, Glyma.16G048200, Glyma.10G015400, Glyma.16G168700, Glyma.12G022800, Glyma.06G245100, Glyma.08G253900, Glyma.15G256200, Glyma.19G137600, Glyma.07G148100, Glyma.13G157800,
Glyma.10G234400, Glyma.18G257200, Glyma.20G079400, Glyma.17G212300, Glyma.01G145500, Glyma.11G093400, Glyma.10G191300, Glyma.18G033500, Glyma.09G265000, Glyma.05G172300, Glyma.16G164200, Glyma.13G106700, Glyma.02G205000, Glyma.04G022900, Glyma.01G161800, Glyma.06G302700, Glyma.07G021000, Glyma.20G173100, Glyma.20G082200, Glyma.07G170000, Glyma.04G181600, Glyma.08G093200, Glyma.20G090100, Glyma.04G167100, Glyma.20G027500,
Glyma.12G091200, Glyma.03G084000, Glyma.11G091600, Glyma.10G285900, Glyma.13G337800, Glyma.09G020100, Glyma.16G122800, Glyma.15G066500, Glyma.11G226000, Glyma.03G008500, Glyma.04G083900, Glyma.02G049300, Glyma.03G246100, Glyma.18G121600, Glyma.16G062400, Glyma.15G025500, Glyma.20G121300, Glyma.20G100400, Glyma.10G265600, Glyma.09G121600, Glyma.03G089800, Glyma.20G178900, Glyma.16G168000, Glyma.02G074400, Glyma.01G097800,
Glyma.12G022900, Glyma.10G213100, Glyma.17G261300, Glyma.15G061300, Glyma.03G221300, Glyma.03G125400, Glyma.08G286300, Glyma.11G089100, Glyma.02G290800, Glyma.18G231300, Glyma.14G072000, Glyma.06G323700, Glyma.15G226900, Glyma.14G136400, Glyma.02G137300, Glyma.06G315100, Glyma.05G127400, Glyma.09G019900, Glyma.03G119800, Glyma.02G098900, Glyma.20G144200, Glyma.12G133500, Glyma.07G198800, Glyma.17G123000, Glyma.16G051100,
Glyma.11G150900, Glyma.04G041300, Glyma.06G104200, Glyma.09G260800, Glyma.17G071300, Glyma.01G004500, Glyma.19G128100, Glyma.02G124500, Glyma.08G057800, Glyma.12G230100, Glyma.06G019800, Glyma.08G254000, Glyma.13G332300, Glyma.17G259400, Glyma.06G231700, Glyma.19G019400, Glyma.02G206500, Glyma.17G172200, Glyma.05G159500, Glyma.19G128800, Glyma.18G243300, Glyma.04G180100, Glyma.19G146200, Glyma.18G086100, Glyma.02G308900,
Glyma.03G232000, Glyma.03G246700, Glyma.14G072200, Glyma.12G029700, Glyma.11G246300, Glyma.11G012800, Glyma.03G075000, Glyma.19G126800, Glyma.18G053300, Glyma.13G364300, Glyma.06G267000, Glyma.13G279200, Glyma.03G251200, Glyma.18G165400, Glyma.13G353900, Glyma.06G080100, Glyma.08G296000, Glyma.10G142400, Glyma.02G127600, Glyma.17G071400, Glyma.13G213800, Glyma.15G142500, Glyma.10G044800, Glyma.04G077100, Glyma.09G273400,
Glyma.14G014900, Glyma.03G221400, Glyma.14G106300, Glyma.05G037100, Glyma.20G099200, Glyma.04G013600, Glyma.02G015100, Glyma.18G268200, Glyma.14G168400, Glyma.17G204400, Glyma.05G081500, Glyma.09G277200, Glyma.10G158100, Glyma.13G257100, Glyma.15G176400, Glyma.13G334400, Glyma.11G245100, Glyma.13G181200, Glyma.03G082400, Glyma.16G204900, Glyma.04G105100, Glyma.12G069800, Glyma.06G077300, Glyma.11G014600, Glyma.10G156700,
Glyma.18G058500, Glyma.04G115700, Glyma.18G090000, Glyma.10G011200, Glyma.15G140700, Glyma.10G070700, Glyma.07G100800, Glyma.18G098700, Glyma.08G065700, Glyma.10G058100, Glyma.20G196500, Glyma.08G146400, Glyma.08G122700, Glyma.10G237700, Glyma.14G037900, Glyma.04G026300, Glyma.09G043700, Glyma.04G144600, Glyma.08G331700, Glyma.16G079900, Glyma.12G113400, Glyma.03G033300, Glyma.10G006100, Glyma.10G090000, Glyma.20G061200,
Glyma.05G027300, Glyma.09G177200, Glyma.18G008400, Glyma.13G160800, Glyma.06G062100, Glyma.13G319400, Glyma.15G191700, Glyma.12G130600, Glyma.08G284300, Glyma.14G078000, Glyma.16G184800, Glyma.01G051100, Glyma.20G119600, Glyma.10G121200, Glyma.14G076100, Glyma.08G247700, Glyma.03G252800, Glyma.13G145700, Glyma.07G199200, Glyma.09G073900, Glyma.09G182500, Glyma.19G009300, Glyma.09G110400, Glyma.09G231900, Glyma.06G228700,
Glyma.16G190000, Glyma.04G233300, Glyma.02G180200, Glyma.18G072300, Glyma.07G100500, Glyma.10G156600, Glyma.02G018400, Glyma.16G118500, Glyma.13G088100, Glyma.08G313400, Glyma.10G069300, Glyma.10G016700, Glyma.17G256700, Glyma.07G205400, Glyma.20G227000, Glyma.09G126900, Glyma.07G092400, Glyma.19G263100, Glyma.13G208000, Glyma.19G011800, Glyma.18G024300, Glyma.19G048100, Glyma.01G173900, Glyma.14G135600, Glyma.10G174100,
Glyma.10G270000, Glyma.15G050100, Glyma.08G359400, Glyma.03G129400, Glyma.07G265800, Glyma.10G033400, Glyma.04G196100, Glyma.04G092500, Glyma.17G202200, Glyma.16G008800, Glyma.12G207600, Glyma.17G258300, Glyma.06G162900, Glyma.07G022200, Glyma.10G278800, Glyma.07G155800, Glyma.08G009300, Glyma.19G155200, Glyma.18G269200, Glyma.06G247300, Glyma.06G146500, Glyma.03G247200, Glyma.06G115400, Glyma.19G008800, Glyma.16G075000,
Glyma.13G317000, Glyma.11G182000, Glyma.07G074400, Glyma.09G128300, Glyma.15G162500, Glyma.07G136800, Glyma.17G164300, Glyma.06G224700, Glyma.13G081900, Glyma.04G184600, Glyma.13G164300, Glyma.13G196200, Glyma.02G087500, Glyma.18G039300, Glyma.19G082900, Glyma.07G101600, Glyma.12G191600, Glyma.08G068300, Glyma.14G075500, Glyma.02G173400, Glyma.16G148600, Glyma.05G064500, Glyma.01G175300, Glyma.08G015400, Glyma.13G241900,
Glyma.05G161600, Glyma.19G228300, Glyma.08G190800, Glyma.04G129300, Glyma.08G037800, Glyma.12G033600, Glyma.03G018900, Glyma.01G159500, Glyma.02G165100, Glyma.20G007400, Glyma.08G030500, Glyma.06G236300, Glyma.10G238000, Glyma.06G325200, Glyma.08G073200, Glyma.17G081200, Glyma.07G224600, Glyma.14G223500, Glyma.05G165400, Glyma.02G116900, Glyma.14G113200, Glyma.16G190200, Glyma.16G060400, Glyma.04G015900, Glyma.12G071500,
Glyma.13G032600, Glyma.06G082700, Glyma.19G254900, Glyma.04G069000, Glyma.07G172400, Glyma.13G138000, Glyma.05G021100, Glyma.07G186600, Glyma.15G103600, Glyma.08G088800, Glyma.06G157400, Glyma.18G167300, Glyma.02G076100, Glyma.08G062900, Glyma.02G073900, Glyma.11G173600, Glyma.02G084900, Glyma.19G048500, Glyma.14G151000, Glyma.02G263700, Glyma.08G249800, Glyma.11G007200, Glyma.18G211900, Glyma.01G096900, Glyma.02G208700,
Glyma.14G004900, Glyma.02G093600, Glyma.03G254500, Glyma.07G231900, Glyma.19G146700, Glyma.14G010000, Glyma.03G109500, Glyma.13G242700, Glyma.09G212000, Glyma.09G033900, Glyma.19G009200, Glyma.09G199000, Glyma.16G192900, Glyma.03G143200, Glyma.17G257800, Glyma.14G224500, Glyma.11G226200, Glyma.14G104800, Glyma.04G245700, Glyma.08G076900, Glyma.06G049800, Glyma.14G118300, Glyma.13G002200, Glyma.06G181400, Glyma.01G083700,
Glyma.08G274900, Glyma.09G131100, Glyma.16G068400, Glyma.18G235500, Glyma.04G083100, Glyma.06G174800, Glyma.03G048900, Glyma.08G233700, Glyma.09G076000, Glyma.14G015100, Glyma.20G049700, Glyma.14G165700, Glyma.06G304900, Glyma.06G275200, Glyma.19G263600, Glyma.12G007300, Glyma.11G177800, Glyma.11G050600, Glyma.06G206500, Glyma.05G014300, Glyma.05G248400, Glyma.08G333000, Glyma.11G183900, Glyma.09G212400, Glyma.07G136900,
Glyma.20G121100, Glyma.11G177500, Glyma.15G190100, Glyma.16G191700, Glyma.05G002100, Glyma.05G137400, Glyma.02G232500, Glyma.09G280200, Glyma.04G090200, Glyma.02G124800, Glyma.01G106500, Glyma.06G180500, Glyma.08G328000, Glyma.05G150900, Glyma.20G065700, Glyma.12G146500, Glyma.13G133300, Glyma.01G174300, Glyma.10G083600, Glyma.18G174400, Glyma.04G008300, Glyma.19G208700, Glyma.08G367900, Glyma.08G185800, Glyma.18G177400,
Glyma.08G041500, Glyma.19G048200, Glyma.07G173700, Glyma.06G085900, Glyma.18G096900, Glyma.05G248600, Glyma.07G001000, Glyma.18G038300, Glyma.07G008400, Glyma.03G004500, Glyma.09G199300, Glyma.15G130700, Glyma.16G167500, Glyma.10G222700, Glyma.20G020800, Glyma.08G025500, Glyma.03G026000, Glyma.03G075300, Glyma.09G097700, Glyma.02G135000, Glyma.20G178000, Glyma.17G147000, Glyma.19G121900, Glyma.07G036600, Glyma.13G260400,
Glyma.01G012600, Glyma.17G261900, Glyma.13G327500, Glyma.02G198700, Glyma.15G213200, Glyma.06G030600, Glyma.04G213800, Glyma.16G187700, Glyma.15G241600, Glyma.04G016400, Glyma.03G060900, Glyma.06G096900, Glyma.18G081100, Glyma.15G079800, Glyma.02G179900, Glyma.12G131100, Glyma.04G192500, Glyma.08G295800, Glyma.15G096300, Glyma.17G015400, Glyma.04G097400, Glyma.14G011300, Glyma.05G167400, Glyma.07G072800, Glyma.04G010800,
Glyma.17G195000, Glyma.13G346200, Glyma.07G182800, Glyma.15G161500, Glyma.13G241300, Glyma.07G036800, Glyma.14G004200, Glyma.19G046500, Glyma.13G148200, Glyma.06G245200, Glyma.06G147300, Glyma.06G013800, Glyma.10G132000, Glyma.10G193300, Glyma.07G012800, Glyma.12G219800, Glyma.19G052900, Glyma.09G079100, Glyma.16G213400, Glyma.05G146700, Glyma.17G033900, Glyma.09G240500, Glyma.04G028300, Glyma.03G091100, Glyma.01G171400,
Glyma.15G186600, Glyma.10G275800, Glyma.05G208800, Glyma.08G108700, Glyma.05G036000, Glyma.13G098800, Glyma.08G150200, Glyma.01G034900, Glyma.02G087000, Glyma.07G073800, Glyma.07G217900, Glyma.18G146300, Glyma.09G151700, Glyma.07G128100, Glyma.01G046200, Glyma.15G232200, Glyma.08G078600, Glyma.15G225900, Glyma.08G150000, Glyma.18G080000, Glyma.13G210200, Glyma.07G154900, Glyma.14G087600, Glyma.09G025800, Glyma.17G154700,
Glyma.05G173600, Glyma.15G256800, Glyma.10G277200, Glyma.07G019900, Glyma.11G057300, Glyma.04G019500, Glyma.15G000900, Glyma.02G053200, Glyma.09G056200, Glyma.15G265400, Glyma.03G108600, Glyma.15G245500, Glyma.20G048700, Glyma.02G087100, Glyma.10G099200, Glyma.07G133100, Glyma.07G092600, Glyma.04G160200, Glyma.11G023200, Glyma.05G148600, Glyma.15G071700, Glyma.03G077400, Glyma.17G247500, Glyma.04G228200, Glyma.06G114500,
Glyma.17G085300, Glyma.06G189900, Glyma.16G019100, Glyma.03G022100, Glyma.06G313100, Glyma.16G190800, Glyma.17G195100, Glyma.08G356200, Glyma.19G067800, Glyma.20G099000, Glyma.12G118900, Glyma.18G097700, Glyma.15G270200, Glyma.20G022600, Glyma.02G275800, Glyma.03G178200, Glyma.06G053200, Glyma.20G154700, Glyma.07G082600, Glyma.18G084600, Glyma.01G070400, Glyma.15G128100, Glyma.01G207200, Glyma.13G253700, Glyma.04G221100,
Glyma.19G172100, Glyma.18G148000, Glyma.18G191100, Glyma.20G064400, Glyma.18G008300, Glyma.16G030800, Glyma.18G050800, Glyma.15G168400, Glyma.14G192700, Glyma.06G196200, Glyma.20G212400, Glyma.09G070300, Glyma.02G188700, Glyma.09G276800, Glyma.07G060600, Glyma.19G169200, Glyma.09G175500, Glyma.08G138600, Glyma.05G200200, Glyma.10G023200, Glyma.07G192000, Glyma.07G148300, Glyma.01G234600, Glyma.16G195400, Glyma.14G157900,
Glyma.01G227200, Glyma.08G328700, Glyma.06G260800, Glyma.16G118100, Glyma.17G008300, Glyma.07G246900, Glyma.11G200900, Glyma.13G041800, Glyma.01G084400, Glyma.07G237500, Glyma.16G182200, Glyma.08G161200, Glyma.04G254300, Glyma.12G118700, Glyma.08G237900, Glyma.10G009500, Glyma.09G284200
